MapMan bin: Chromatin organisation > DNA methylation > RNA-directed DNA methylation (RdDM) pathway > DNA methylation accessory complex (DDR) > component DMS3
Species: Oryza sativa ssp. japonica
Database: MapMan bin assignment (PLAZA 5.0)
Identifier: 12.5.1.14.2
Parent bin: Chromatin organisation > DNA methylation > RNA-directed DNA methylation (RdDM) pathway > DNA methylation accessory complex (DDR)

Genes assigned to this bin (1):
- LOC4327777 (protein DEFECTIVE IN MERISTEM SILENCING 3)
